Nitrate reduction (assimilation) in Cryoendolithus antarcticus

Class: Nitrogen metabolism. Proteins placed by automatic annotation (unreviewed entries).

Member: nitrite reductase [NAD(P)H] (EC 1.7.1.4); nitrite reductase (NADH) (EC 1.7.1.15). Genes: B0A48_17524 (A0A1V8SBA1), B0A48_07811 (A0A1V8T7K2)
  NH4(+) + 3 NAD(+) + 2 H2O = nitrite + 3 NADH + 5 H(+) [RHEA:24628]
  NH4(+) + 3 NADP(+) + 2 H2O = nitrite + 3 NADPH + 5 H(+) [RHEA:24632]
